# Vesicle trafficking > post-Golgi trafficking > vesicle tethering > Golgin-mediated tethering > golgin (GC3/GC4)

Organism: Coffea canephora
Source: MapMan bin assignment (PLAZA 5.0)

Genes assigned to this bin (1):
- Cc02_g38690

Identifier: 22.3.4.10.5
Parent bin: Vesicle trafficking > post-Golgi trafficking > vesicle tethering > Golgin-mediated tethering
